Betaine biosynthesis via choline pathway in Selaginella moellendorffii

Class: Amine and polyamine biosynthesis. Proteins placed by automatic annotation (unreviewed entries).

Sub-pathway: betaine aldehyde from choline (monooxygenase route)
Step 1 of 1: choline monooxygenase (EC 1.14.15.7). Genes: SELMODRAFT_114039 (D8SCQ0), SELMODRAFT_116767 (D8SGX1)
  choline + 2 reduced [2Fe-2S]-[ferredoxin] + O2 + 2 H(+) = betaine aldehyde hydrate + 2 oxidized [2Fe-2S]-[ferredoxin] + H2O [RHEA:17769]
